MapMan bin: Lipid metabolism > lipid trafficking > fatty acid export protein (FAX)
Species: Triticum aestivum
Database: MapMan bin assignment (PLAZA 5.0)
Identifier: 5.8.3
Parent bin: Lipid metabolism > lipid trafficking

Genes assigned to this bin (20):
LOC123045721, LOC123053595, LOC123062441, LOC123071225, LOC123079581, LOC123107284, LOC123116436, LOC123116440, LOC123125041, LOC123125044, LOC123151382, LOC123152186, LOC123156796, LOC123161451, LOC123169034, LOC123189492, LOC123190852, TraesCS2D03G0480300, TraesCS5A03G0673200, TraesCS7D03G0495900
